Organism: Poecilia formosa. Proteins placed by automatic annotation (unreviewed entries).

Sub-pathway: AMP from IMP
Step 1 of 2: adenylosuccinate synthase (EC 6.3.4.4). Genes: ADSS (A0A087Y4I5), ENSPFOG00000019031.1 (A0A087YM91), ENSPFOG00000023119.1 (A0A096M661)
  IMP + L-aspartate + GTP = N(6)-(1,2-dicarboxyethyl)-AMP + GDP + phosphate + 2 H(+) [RHEA:15753]
Step 2 of 2: adenylosuccinate lyase (EC 4.3.2.2). Genes: ENSPFOG00000005498.2 (A0A087XIS3)
  N(6)-(1,2-dicarboxyethyl)-AMP = fumarate + AMP [RHEA:16853]
  (2S)-2-[5-amino-1-(5-phospho-beta-D-ribosyl)imidazole-4-carboxamido]succinate = 5-amino-1-(5-phospho-beta-D-ribosyl)imidazole-4-carboxamide + fumarate [RHEA:23920]

Pathway: AMP biosynthesis via de novo pathway (purine metabolism) in Poecilia formosa.
